Organism: Rattus norvegicus (translated from human by orthology)

Regulation collected from pathway and interaction resources:
Binding partners, no direction known: [this gene product] [HINT, HPRD, HuRI, IntAct; PMID 12933810, 25502805, 16189514, 21516116, 31515488, 32296183]; Nudt1 [HINT, HuRI, InnateDB, IntAct; PMID 33961781, 25416956, 32296183]; Ttc1 [HPRD, SPIKE; PMID 16189514]

Target: Acy1
Identifier: A0A8I6ABX8